Glycerol degradation via glycerol kinase pathway in Bison bison bison

Class: Polyol metabolism. Proteins placed by automatic annotation (unreviewed entries).

Sub-pathway: sn-glycerol 3-phosphate from glycerol
Step 1 of 1: glycerol kinase (EC 2.7.1.30). Genes: GK5 (A0A6P3IQL4)
  glycerol + ATP = sn-glycerol 3-phosphate + ADP + H(+) [RHEA:21644]

Not placed at a step:
Other members. Genes: LOC104986471 (A0A6P3GVJ0), GK2 (A0A6P3HY51), LOC104999973 (A0A6P3IHL0)
